mRNA surveillance pathway - Drosophila willistoni
KEGG pathway dwi03015
Organism: Drosophila willistoni (Eukaryotes > Animals > Insects > Diptera)
Projected from a reference pathway through KEGG orthologs, so not all of it need apply to this organism.
Class: Genetic Information Processing > Translation

## Interactions and regulation (reference wiring, genes placed by orthology)
* Cbp80/111519280 [NCBP1] binds Cbp20 and Upf1.
* Cpsf5 binds Cpsf6.
* cbc binds Pcf11.
* The complex of Fip1/6647145 [FIP1L1] + Cpsf73 + CPSF2 + CPSF1 + Clp binds the complex of Wdr33 + Wdr82 + PpD6 group (PpD6, flw, 6640694 [PPP1C], 6640695 [PPP1C], 6640697 [PPP1C], 6640962 [PPP1C], PpY-55A, Pp1alpha-96A, Pp1-87B) + Ssu72.
* sbr/6643245 [NXF] binds Nxt1.
* Sym binds the complex of CstF50 + CstF64 + su(f).
* Hrb27C group (Hrb27C, Rbp6, Rbp4, msi, Rb97D) binds pAbp.
* eRF1 binds the complex of Upf1 + Upf2 + Upf3.
* The complex of Upf1 + Upf2 + Upf3 binds eRF3.
* eRF3 binds pAbp.
* nonC binds mts group (mts, tws, wdb, wrd, Pp2A-29B, 6649483 [PPP2R3], 6649501 [PPP2R3]).
* nonC activates Upf1 by phosphorylation and binding.
* mts group binds Smg5 and Smg6.
* Smg5 binds Upf1.
* Smg6 binds Upf1.
* HBS1 binds pelo.

## Genes
* 111519280: nuclear cap-binding protein subunit 1-like [K12882]
* Cbp80 (6648394): nuclear cap-binding protein subunit 1 [K12882]
* Cbp20 (6647606): nuclear cap-binding protein subunit 2 [K12883]
* Upf3 (6641012): regulator of nonsense transcripts 3B [K14328]
* tsu (6652287): RNA-binding protein 8A [K12876]
* mago (6638408): protein mago nashi [K12877]
* btz (6647022): LOW QUALITY PROTEIN: protein CASC3 [K14323]
* 6650121: eukaryotic initiation factor 4A-III [K13025; EC 5.6.2.7]
* Bin1 (6650442): histone deacetylase complex subunit SAP18 [K14324]
* Pnn (6651649): pinin [K13114]
* Acn (6643845): apoptotic chromatin condensation inducer in the nucleus [K12875]
* RnpS1 (6647868): RNA-binding protein with serine-rich domain 1 isoform X1 [K14325]
* Ref1 (6650510): THO complex subunit 4 [K12881]
* Dbp80 (6647929): DEAD-box helicase Dbp80 [K18655; EC 5.6.2.7]
* Gle1 (6638903): mRNA export factor Gle1 [K18723]
* 6643245: nuclear RNA export factor 1 [K14284]
* sbr (6644529): nuclear RNA export factor 1 [K14284]
* Nxt1 (6652230): NTF2-related export protein [K14285]
* Hel25E (6642524): ATP-dependent RNA helicase WM6 [K12812; EC 5.6.2.7]
* 6648716: ATP-dependent RNA helicase WM6 [K12812; EC 5.6.2.7]
* Pym (26529650): partner of Y14 and mago [K14294]
* 6637704: partner of Y14 and mago-like [K14294]
* 6645573: partner of Y14 and mago [K14294]
* 6645581: LOW QUALITY PROTEIN: partner of Y14 and mago [K14294]
* Srrm1 (6639161): serine/arginine repetitive matrix protein 1 [K13171]
* mRNA-cap (6648910): mRNA-capping enzyme isoform X1 [K13917; EC 2.7.7.50, 3.6.1.74]
* Rnmt (6643487): mRNA cap guanine-N7 methyltransferase [K00565; EC 2.1.1.56]
* 6637750: RNA-binding protein cabeza [K13098]
* caz (6648996): RNA-binding protein cabeza isoform X1 [K13098]
* TBPH (6640908): TAR DNA-binding protein 43 isoform X2 [K23600]
* Pabp2 (6652094): polyadenylate-binding protein 2 isoform X2 [K14396]
* Cpsf5 (6638790): cleavage and polyadenylation specificity factor subunit 5 isoform X2 [K14397]
* Cpsf6 (6639517): cleavage and polyadenylation specificity factor subunit 6 isoform X1 [K14398]
* cbc (6640990): protein CLP1 homolog [K14399; EC 2.7.1.78]
* Pcf11 (6643309): uncharacterized protein LOC6643309 isoform X2 [K14400]
* CPSF1 (6652201): cleavage and polyadenylation specificity factor subunit 1 [K14401]
* CPSF2 (6649806): probable cleavage and polyadenylation specificity factor subunit 2 [K14402]
* Cpsf73 (6651349): cleavage and polyadenylation specificity factor 73 [K14403; EC 3.1.27.-]
* Clp (26529730): cleavage and polyadenylation specificity factor subunit 4 [K14404]
* 6647145: pre-mRNA polyadenylation factor FIP1 [K14405]
* Fip1 (6650232): pre-mRNA 3'-end-processing factor FIP1 [K14405]
* Wdr33 (6651109): pre-mRNA 3' end processing protein WDR33 [K15542]
* Wdr82 (6643841): WD repeat-containing protein 82 [K14962]
* 6640694: serine/threonine-protein phosphatase PP1-like [K06269; EC 3.1.3.16]
* 6640695: serine/threonine-protein phosphatase PP1 [K06269; EC 3.1.3.16]
* PpD6 (6640696): serine/threonine-protein phosphatase alpha-3 isoform [K06269; EC 3.1.3.16]
* 6640697: serine/threonine-protein phosphatase alpha-2 isoform [K06269; EC 3.1.3.16]
* 6640962: serine/threonine-protein phosphatase alpha-3 isoform [K06269; EC 3.1.3.16]
* flw (6641098): serine/threonine-protein phosphatase beta isoform isoform X1 [K06269; EC 3.1.3.16]
* PpY-55A (6643249): serine/threonine-protein phosphatase PP-Y [K06269; EC 3.1.3.16]
* Pp1alpha-96A (6649552): serine/threonine-protein phosphatase alpha-1 isoform [K06269; EC 3.1.3.16]
* Pp1-87B (6650266): serine/threonine-protein phosphatase alpha-2 isoform [K06269; EC 3.1.3.16]
* Ssu72 (6641180): RNA polymerase II subunit A C-terminal domain phosphatase SSU72 [K15544; EC 3.1.3.16]
* CstF50 (6648095): cleavage stimulation factor subunit 1 [K14406]
* CstF64 (6651348): cleavage stimulation factor subunit 2 tau variant [K14407]
* su(f) (6649123): protein suppressor of forked [K14408]
* Sym (6651292): symplekin [K06100]
* Hrb27C (6644404): heterogeneous nuclear ribonucleoprotein 27C [K14411]
* Rbp6 (6646085): nuclear polyadenylated RNA-binding protein 4 isoform X1 [K14411]
* Rbp4 (6650142): ribonucleoprotein RB97D [K14411]
* msi (6650221): CUGBP Elav-like family member 1 [K14411]
* Rb97D (6650426): ribonucleoprotein RB97D isoform X2 [K14411]
* pAbp (6639816): polyadenylate-binding protein [K13126]
* eRF1 (6638745): eukaryotic peptide chain release factor subunit 1 [K03265]
* eRF3 (6642560): eukaryotic peptide chain release factor GTP-binding subunit ERF3A isoform X1 [K03267]
* Upf1 (6648598): regulator of nonsense transcripts 1 homolog [K14326; EC 5.6.2.5, 5.6.2.3]
* Upf2 (6648416): regulator of nonsense transcripts 2 [K14327]
* nonC (6644606): serine/threonine-protein kinase Smg1 [K08873; EC 2.7.11.1]
* Smg5 (6642422): protein SMG5 [K11125]
* Smg6 (6647252): telomerase-binding protein EST1A isoform X2 [K11124; EC 3.1.-.-]
* mts (6641730): serine/threonine-protein phosphatase PP2A [K04382; EC 3.1.3.16]
* Pp2A-29B (6644289): serine/threonine-protein phosphatase PP2A 65 kDa regulatory subunit isoform X2 [K03456]
* tws (6646942): protein phosphatase PP2A 55 kDa regulatory subunit isoform X1 [K04354]
* 6649483: serine/threonine-protein phosphatase 2A regulatory subunit B'' subunit alpha [K11583]
* 6649501: serine/threonine-protein phosphatase 2A regulatory subunit B'' subunit gamma [K11583]
* wdb (6647063): serine/threonine-protein phosphatase 2A 56 kDa regulatory subunit epsilon isoform [K11584]
* wrd (6647602): serine/threonine-protein phosphatase 2A 56 kDa regulatory subunit gamma isoform isoform X3 [K11584]
* HBS1 (6645516): protein HBS1 [K14416]
* pelo (6643902): protein pelota [K06965]
